# Purine metabolism - Nosocomiicoccus massiliensis
KEGG pathway nmy00230
Organism: Nosocomiicoccus massiliensis (Prokaryotes > Bacteria > Bacilli > Nosocomiicoccus)
Derived from the reference map by orthology, which does not show that the pathway is active here.
Class: Metabolism > Nucleotide metabolism

[Guanine ribonucleotide biosynthesis, IMP => GDP,GTP (module M00050, complete in this genome)]
1) IMP => Xanthosine 5'-phosphate. IMP + NAD+ + H2O <=> Xanthosine 5'-phosphate + NADH + H+ (R01130, EC 1.1.1.205). Catalysed by IMP dehydrogenase: guaB (CJ229_006115).
2) Xanthosine 5'-phosphate => GMP. ATP + Xanthosine 5'-phosphate + Ammonia <=> AMP + Diphosphate + GMP (R01230, EC 6.3.5.2). Catalysed by GMP synthase (glutamine-hydrolysing): guaA (CJ229_006110). Alternatively: ATP + Xanthosine 5'-phosphate + L-Glutamine + H2O <=> AMP + Diphosphate + GMP + L-Glutamate (R01231, EC 6.3.5.2). Catalysed by GMP synthase (glutamine-hydrolysing): guaA.
3) GMP <=> GDP. ATP + GMP <=> ADP + GDP (R00332, EC 2.7.4.8). Catalysed by guanylate kinase: gmk (CJ229_000335).
4) GDP <=> GTP. ATP + GDP <=> ADP + GTP (R00330, EC 2.7.4.6). Catalysed by nucleoside-diphosphate kinase: ndk (CJ229_001965).

[Adenine ribonucleotide biosynthesis, IMP => ADP,ATP (module M00049, complete in this genome)]
1) IMP => N6-(1,2-Dicarboxyethyl)-AMP. GTP + IMP + L-Aspartate <=> GDP + Orthophosphate + N6-(1,2-Dicarboxyethyl)-AMP (R01135, EC 6.3.4.4). Catalysed by adenylosuccinate synthase: CJ229_006315.
2) N6-(1,2-Dicarboxyethyl)-AMP => AMP. N6-(1,2-Dicarboxyethyl)-AMP <=> Fumarate + AMP (R01083, EC 4.3.2.2). Catalysed by adenylosuccinate lyase: purB (CJ229_004125).
3) AMP <=> ADP. ATP + AMP <=> 2 ADP (R00127, EC 2.7.4.3). Catalysed by adenylate kinase: CJ229_006735.
4) ADP <=> ATP. ATP + NDP <=> ADP + Nucleoside triphosphate (R00331, EC 2.7.4.6). Catalysed by nucleoside-diphosphate kinase: ndk.

[Deoxyribonucleotide biosynthesis, ADP/GDP/CDP/UDP => dATP/dGTP/dCTP/dUTP (module M00053, complete in this genome)]
1) ADP => dADP. dADP + Thioredoxin disulfide + H2O <=> Thioredoxin + ADP (R02017, EC 1.17.4.1). Catalysed by ribonucleoside-diphosphate reductase alpha chain: CJ229_003340; ribonucleoside-diphosphate reductase beta chain: CJ229_003345.
2) dADP <=> dATP. ATP + dADP <=> ADP + dATP (R01137, EC 2.7.4.6). Catalysed by nucleoside-diphosphate kinase: ndk.
3) New starting compound: GDP => dGDP. dGDP + Thioredoxin disulfide + H2O <=> GDP + Thioredoxin (R02019, EC 1.17.4.1). Catalysed by ribonucleoside-diphosphate reductase alpha chain: CJ229_003340; ribonucleoside-diphosphate reductase beta chain: CJ229_003345.
4) dGDP <=> dGTP. ATP + dGDP <=> ADP + dGTP (R01857, EC 2.7.4.6). Catalysed by nucleoside-diphosphate kinase: ndk.
5) New starting compound: CDP => dCDP. dCDP + Thioredoxin disulfide + H2O <=> Thioredoxin + CDP (R02024, EC 1.17.4.1). Catalysed by ribonucleoside-diphosphate reductase alpha chain: CJ229_003340; ribonucleoside-diphosphate reductase beta chain: CJ229_003345.
6) dCDP => dCTP. ATP + dCDP <=> ADP + dCTP (R02326, EC 2.7.4.6). Catalysed by nucleoside-diphosphate kinase: ndk.
7) New starting compound: UDP => dUDP. dUDP + Thioredoxin disulfide + H2O <=> Thioredoxin + UDP (R02018, EC 1.17.4.1). Catalysed by ribonucleoside-diphosphate reductase alpha chain: CJ229_003340; ribonucleoside-diphosphate reductase beta chain: CJ229_003345.
8) dUDP => dUTP. ATP + dUDP <=> ADP + dUTP (R02331, EC 2.7.4.6). Catalysed by nucleoside-diphosphate kinase: ndk.

[De novo purine biosynthesis, PRPP + glutamine => IMP (module M00048, partly present)]
1) 5-Phospho-alpha-D-ribose 1-diphosphate + L-Glutamine => 5-Phosphoribosylamine. 5-Phosphoribosylamine + Diphosphate + L-Glutamate <=> L-Glutamine + 5-Phospho-alpha-D-ribose 1-diphosphate + H2O (R01072, EC 2.4.2.14). Catalysed by amidophosphoribosyltransferase: purF (CJ229_007390).
2) 5-Phosphoribosylamine => 5'-Phosphoribosylglycinamide. ATP + 5-Phosphoribosylamine + Glycine <=> ADP + Orthophosphate + 5'-Phosphoribosylglycinamide (R04144, EC 6.3.4.13). Catalysed by phosphoribosylamine---glycine ligase: purD (CJ229_007410), purD (CJ229_008730).
3) 5'-Phosphoribosylglycinamide => 5'-Phosphoribosyl-N-formylglycinamide. 10-Formyltetrahydrofolate + 5'-Phosphoribosylglycinamide <=> Tetrahydrofolate + 5'-Phosphoribosyl-N-formylglycinamide (R04325, EC 2.1.2.2). Catalysed by phosphoribosylglycinamide formyltransferase 1: purN (CJ229_007400).
4) 5'-Phosphoribosyl-N-formylglycinamide => 2-(Formamido)-N1-(5'-phosphoribosyl)acetamidine. ATP + 5'-Phosphoribosyl-N-formylglycinamide + L-Glutamine + H2O <=> ADP + Orthophosphate + 2-(Formamido)-N1-(5'-phosphoribosyl)acetamidine + L-Glutamate (R04463, EC 6.3.5.3). Catalysed by phosphoribosylformylglycinamidine synthase subunit PurL: purL (CJ229_007385).
5) 2-(Formamido)-N1-(5'-phosphoribosyl)acetamidine => Aminoimidazole ribotide. ATP + 2-(Formamido)-N1-(5'-phosphoribosyl)acetamidine <=> ADP + Orthophosphate + Aminoimidazole ribotide (R04208, EC 6.3.3.1). Catalysed by phosphoribosylformylglycinamidine cyclo-ligase: purM (CJ229_007395).
6) Aminoimidazole ribotide => 5-Carboxyamino-1-(5-phospho-D-ribosyl)imidazole. ATP + Aminoimidazole ribotide + HCO3- <=> ADP + Orthophosphate + 5-Carboxyamino-1-(5-phospho-D-ribosyl)imidazole (R07404, EC 6.3.4.18). Catalysed by 5-(carboxyamino)imidazole ribonucleotide synthase: purK (CJ229_007380).
7) 5-Carboxyamino-1-(5-phospho-D-ribosyl)imidazole <=> 1-(5-Phospho-D-ribosyl)-5-amino-4-imidazolecarboxylate (R07405, EC 5.4.99.18). Catalysed by 5-(carboxyamino)imidazole ribonucleotide mutase: purE (CJ229_007375).
8) 1-(5-Phospho-D-ribosyl)-5-amino-4-imidazolecarboxylate <=> 1-(5'-Phosphoribosyl)-5-amino-4-(N-succinocarboxamide)-imidazole. ATP + 1-(5-Phospho-D-ribosyl)-5-amino-4-imidazolecarboxylate + L-Aspartate <=> ADP + Orthophosphate + 1-(5'-Phosphoribosyl)-5-amino-4-(N-succinocarboxamide)-imidazole (R04591, EC 6.3.2.6). Catalysed by phosphoribosylaminoimidazole-succinocarboxamide synthase: CJ229_002675.
9) 1-(5'-Phosphoribosyl)-5-amino-4-(N-succinocarboxamide)-imidazole <=> 1-(5'-Phosphoribosyl)-5-amino-4-imidazolecarboxamide. 1-(5'-Phosphoribosyl)-5-amino-4-(N-succinocarboxamide)-imidazole <=> Fumarate + 1-(5'-Phosphoribosyl)-5-amino-4-imidazolecarboxamide (R04559, EC 4.3.2.2). Catalysed by adenylosuccinate lyase: purB.
10) 1-(5'-Phosphoribosyl)-5-amino-4-imidazolecarboxamide => 1-(5'-Phosphoribosyl)-5-formamido-4-imidazolecarboxamide. 10-Formyltetrahydrofolate + 1-(5'-Phosphoribosyl)-5-amino-4-imidazolecarboxamide <=> Tetrahydrofolate + 1-(5'-Phosphoribosyl)-5-formamido-4-imidazolecarboxamide (R04560, EC 2.1.2.3). Catalysed by phosphoribosylaminoimidazolecarboxamide formyltransferase / IMP cyclohydrolase: purH (CJ229_007405).
11) 1-(5'-Phosphoribosyl)-5-formamido-4-imidazolecarboxamide <=> IMP. IMP + H2O <=> 1-(5'-Phosphoribosyl)-5-formamido-4-imidazolecarboxamide (R01127, EC 3.5.4.10). Catalysed by phosphoribosylaminoimidazolecarboxamide formyltransferase / IMP cyclohydrolase: purH.

[Further reactions]
Adenosine => Inosine. Adenosine + H2O <=> Inosine + Ammonia (R01560, EC 3.5.4.4). Catalysed by purine-nucleoside/S-methyl-5'-thioadenosine phosphorylase / adenosine deaminase: CJ229_000250.
Inosine <=> Hypoxanthine. Inosine + Orthophosphate <=> Hypoxanthine + alpha-D-Ribose 1-phosphate (R01863, EC 2.4.2.1). Catalysed by purine-nucleoside phosphorylase: deoD (CJ229_002155); purine-nucleoside/S-methyl-5'-thioadenosine phosphorylase / adenosine deaminase: CJ229_000250.
Guanosine <=> Guanine. Guanosine + Orthophosphate <=> Guanine + alpha-D-Ribose 1-phosphate (R02147, EC 2.4.2.1). Catalysed by purine-nucleoside phosphorylase: deoD; purine-nucleoside/S-methyl-5'-thioadenosine phosphorylase / adenosine deaminase: CJ229_000250.
D-Ribose 5-phosphate => 5-Phospho-alpha-D-ribose 1-diphosphate. ATP + D-Ribose 5-phosphate <=> AMP + 5-Phospho-alpha-D-ribose 1-diphosphate (R01049, EC 2.7.6.1). Catalysed by ribose-phosphate pyrophosphokinase: CJ229_005670.
1-(5'-Phosphoribosyl)-5-amino-4-imidazolecarboxamide <=> 5-Amino-4-imidazolecarboxyamide. 1-(5'-Phosphoribosyl)-5-amino-4-imidazolecarboxamide + Diphosphate <=> 5-Amino-4-imidazolecarboxyamide + 5-Phospho-alpha-D-ribose 1-diphosphate (R04378, EC 2.4.2.7). Catalysed by adenine phosphoribosyltransferase: CJ229_001185.
Hypoxanthine => IMP. IMP + Diphosphate <=> Hypoxanthine + 5-Phospho-alpha-D-ribose 1-diphosphate (R01132, EC 2.4.2.8). Catalysed by hypoxanthine phosphoribosyltransferase: hpt (CJ229_005625).
Adenine <=> Deoxyadenosine. Deoxyadenosine + Orthophosphate <=> Adenine + 2-Deoxy-D-ribose 1-phosphate (R02557, EC 2.4.2.1). Catalysed by purine-nucleoside phosphorylase: deoD.
dAMP <=> dADP. ATP + dAMP <=> ADP + dADP (R01547, EC 2.7.4.3). Catalysed by adenylate kinase: CJ229_006735.
Deoxyinosine <=> Hypoxanthine. Deoxyinosine + Orthophosphate <=> Hypoxanthine + 2-Deoxy-D-ribose 1-phosphate (R02748, EC 2.4.2.1). Catalysed by purine-nucleoside phosphorylase: deoD.
AMP <=> Adenine. AMP + Diphosphate <=> Adenine + 5-Phospho-alpha-D-ribose 1-diphosphate (R00190, EC 2.4.2.7). Catalysed by adenine phosphoribosyltransferase: CJ229_001185.
Adenosine <=> Adenine. Adenosine + Orthophosphate <=> Adenine + alpha-D-Ribose 1-phosphate (R01561, EC 2.4.2.1). Catalysed by purine-nucleoside phosphorylase: deoD; purine-nucleoside/S-methyl-5'-thioadenosine phosphorylase / adenosine deaminase: CJ229_000250.
Xanthine => Xanthosine 5'-phosphate. Xanthosine 5'-phosphate + Diphosphate <=> Xanthine + 5-Phospho-alpha-D-ribose 1-diphosphate (R02142, EC 2.4.2.22, 2.4.2.8). Catalysed by hypoxanthine phosphoribosyltransferase: hpt; xanthine phosphoribosyltransferase: CJ229_004345.
Xanthosine <=> Xanthine. Xanthosine + Orthophosphate <=> Xanthine + alpha-D-Ribose 1-phosphate (R02297, EC 2.4.2.1). Catalysed by purine-nucleoside phosphorylase: deoD.
Allantoate => (S)-Ureidoglycine. Allantoate + H2O <=> (S)-Ureidoglycine + Ammonia + CO2 (R02423, EC 3.5.3.9). Catalysed by allantoate deiminase: allC (CJ229_000940).
Carbamoyl phosphate => HCO3- + Ammonia. ATP + Ammonia + HCO3- <=> ADP + Carbamoyl phosphate + H2O (R00150, EC 2.7.2.2). Catalysed by carbamate kinase: arcC (CJ229_000945).
P1,P4-Bis(5'-adenosyl)tetraphosphate => ADP. P1,P4-Bis(5'-adenosyl)tetraphosphate + H2O <=> 2 ADP (R00125, EC 3.6.1.41). Catalysed by bis(5'-nucleosyl)-tetraphosphatase (symmetrical): yqeK (CJ229_001355).
Guanine => GMP. GMP + Diphosphate <=> Guanine + 5-Phospho-alpha-D-ribose 1-diphosphate (R01229, EC 2.4.2.22, 2.4.2.8). Catalysed by hypoxanthine phosphoribosyltransferase: hpt; xanthine phosphoribosyltransferase: CJ229_004345.
dGTP => dGMP. dGTP + H2O <=> dGMP + Diphosphate (R01855, EC 3.6.1.-). Catalysed by XTP/dITP diphosphohydrolase: rdgB (CJ229_002465).
dGMP <=> dGDP. ATP + dGMP <=> ADP + dGDP (R02090, EC 2.7.4.8). Catalysed by guanylate kinase: gmk.
N6-Succino-2-amino-2'-deoxyadenylate => dZMP. N6-Succino-2-amino-2'-deoxyadenylate <=> dZMP + Fumarate (R12851, EC 4.3.2.2). Catalysed by adenylosuccinate lyase: purB.
dZMP => dZDP. dZMP + ATP <=> dZDP + ADP (R12852, EC 2.7.4.8). Catalysed by guanylate kinase: gmk.
dZDP => dZTP. dZDP + ATP <=> dZTP + ADP (R12853, EC 2.7.4.6). Catalysed by nucleoside-diphosphate kinase: ndk.
Deoxyguanosine <=> Guanine. Deoxyguanosine + Orthophosphate <=> Guanine + 2-Deoxy-D-ribose 1-phosphate (R01969, EC 2.4.2.1). Catalysed by purine-nucleoside phosphorylase: deoD.
GTP => Guanosine 3'-diphosphate 5'-triphosphate. ATP + GTP <=> AMP + Guanosine 3'-diphosphate 5'-triphosphate (R00429, EC 2.7.6.5). Catalysed by GTP diphosphokinase / guanosine-3',5'-bis(diphosphate) 3'-diphosphatase: CJ229_001190; GTP pyrophosphokinase: CJ229_008520.
Guanosine 3',5'-bis(diphosphate) <=> GDP. Guanosine 3',5'-bis(diphosphate) + H2O <=> GDP + Diphosphate (R00336, EC 3.1.7.2). Catalysed by GTP diphosphokinase / guanosine-3',5'-bis(diphosphate) 3'-diphosphatase: CJ229_001190.
IDP <=> ITP. ATP + IDP <=> ADP + ITP (R00722, EC 2.7.4.6). Catalysed by nucleoside-diphosphate kinase: ndk.
ITP => IMP. ITP + H2O <=> IMP + Diphosphate (R00720, EC 3.6.1.66). Catalysed by XTP/dITP diphosphohydrolase: rdgB.
ADP-ribose => D-Ribose 5-phosphate. ADP-ribose + H2O <=> AMP + D-Ribose 5-phosphate (R01054, EC 3.6.1.13, 3.6.1.-). Catalysed by ADP-ribose diphosphatase: CJ229_001835.
alpha-D-Ribose 1-phosphate <=> D-Ribose 5-phosphate (R01057, EC 5.4.2.7). Catalysed by phosphopentomutase: deoB (CJ229_001850).
XTP => Xanthosine 5'-phosphate. XTP + H2O <=> Xanthosine 5'-phosphate + Diphosphate (R02720, EC 3.6.1.66). Catalysed by XTP/dITP diphosphohydrolase: rdgB.
dIDP <=> dITP. ATP + dIDP <=> ADP + dITP (R03530, EC 2.7.4.6). Catalysed by nucleoside-diphosphate kinase: ndk.
dITP => 2'-Deoxyinosine 5'-phosphate. dITP + H2O <=> 2'-Deoxyinosine 5'-phosphate + Diphosphate (R03531, EC 3.6.1.66). Catalysed by XTP/dITP diphosphohydrolase: rdgB.
2',3'-Cyclic AMP => 3'-AMP. 2',3'-Cyclic AMP + H2O <=> 3'-AMP (R03537, EC 3.1.4.16). Catalysed by 2',3'-cyclic-nucleotide 2'-phosphodiesterase: CJ229_000865.
2',3'-Cyclic GMP => Guanosine 3'-phosphate. 2',3'-Cyclic GMP + H2O <=> Guanosine 3'-phosphate (R05135, EC 3.1.4.16). Catalysed by 2',3'-cyclic-nucleotide 2'-phosphodiesterase: CJ229_000865.

[Modules complete in this genome]
Adenine ribonucleotide biosynthesis, IMP => ADP,ATP (M00049)
Guanine ribonucleotide biosynthesis, IMP => GDP,GTP (M00050)
Deoxyribonucleotide biosynthesis, ADP/GDP/CDP/UDP => dATP/dGTP/dCTP/dUTP (M00053)
PRPP biosynthesis, ribose-5P => PRPP (M00005)
